Organism: Quercus lobata
Source: MapMan bin assignment (PLAZA 5.0)

Genes assigned to this bin (1):
- QL01p018045

MapMan bin: Coenzyme metabolism > chlorophyll metabolism > chlorophyll biosynthesis > magnesium-chelatase complex > component CHLD
Identifier: 7.13.1.1.1
Parent bin: Coenzyme metabolism > chlorophyll metabolism > chlorophyll biosynthesis > magnesium-chelatase complex
